A KEGG organism pathway
Organism: Loxodonta africana (African savanna elephant) (Eukaryotes > Animals > Mammals > Proboscidea)
Genes are placed on KEGG's reference pathway by orthology. The organism may not use every step.

Reaction sequence 1:
Step 1: [Protein]-L-serine + UDP-N-acetyl-D-galactosamine => Tn antigen. UDP-N-acetyl-D-galactosamine + [Protein]-L-serine <=> UDP + Tn antigen (R05907, EC 2.4.1.41). Catalysed by polypeptide N-acetylgalactosaminyltransferase: GALNTL6 (100654239), GALNT7 (100654810), GALNT15 (100655185), GALNT12 (100656854), GALNT9 (100657105), GALNT2 (100659710), GALNT16 (100665499), GALNT5 (100667753), GALNT13 (100668610), GALNT1 (100670119), GALNT8 (100670139), GALNT17 (100671874), GALNT14 (100672062), GALNTL5 (100673181), GALNT11 (100673471), GALNT3 (100673641), GALNT18 (100675198), GALNT6 (100677135), GALNT10 (100677320), GALNT4 (111753147).
Step 2: Tn antigen => Thomsen-Friedenreich antigen. UDP-D-galactose + Tn antigen <=> UDP + Thomsen-Friedenreich antigen (R05908, EC 2.4.1.122). Catalysed by glycoprotein-N-acetylgalactosamine 3-beta-galactosyltransferase: C1GALT1 (100670784); C1GALT1-specific chaperone 1: 100657957, C1GALT1C1 (100659442), C1GALT1C1L (100661085).
Step 3: Thomsen-Friedenreich antigen => (Gal)1 (GalNAc)1 (GlcNAc)1 (Ser/Thr)1. UDP-N-acetyl-D-glucosamine + Thomsen-Friedenreich antigen <=> UDP + G00025 (R05912, EC 2.4.1.102). Catalysed by beta-1,3-galactosyl-O-glycosyl-glycoprotein beta-1,6-N-acetylglucosaminyltransferase: GCNT1 (100658096); N-acetylglucosaminyltransferase 3, mucin type: GCNT3 (100665827); beta-1,6-N-acetylglucosaminyltransferase 4: GCNT4 (100667579).
Step 4: From the product of step 1: Tn antigen => (GalNAc)1 (GlcNAc)1 (Ser/Thr)1. UDP-N-acetyl-D-glucosamine + Tn antigen <=> UDP + G00028 (R05909, EC 2.4.1.147). Catalysed by acetylgalactosaminyl-O-glycosyl-glycoprotein beta-1,3-N-acetylglucosaminyltransferase: B3GNT6 (100655490).
Step 5: (GalNAc)1 (GlcNAc)1 (Ser/Thr)1 => (GalNAc)1 (GlcNAc)2 (Ser/Thr)1. UDP-N-acetyl-D-glucosamine + G00028 <=> UDP + G00029 (R05915, EC 2.4.1.148). Catalysed by N-acetylglucosaminyltransferase 3, mucin type: GCNT3.
Step 6: From the product of step 1: Tn antigen => (GalNAc)1 (GlcNAc)1 (Ser/Thr)1. UDP-N-acetyl-D-glucosamine + Tn antigen <=> UDP + G00031 (R05910, EC 2.4.1.102). Catalysed by beta-1,3-galactosyl-O-glycosyl-glycoprotein beta-1,6-N-acetylglucosaminyltransferase: GCNT1.

Further reactions:
- Tn antigen => Sialyl-Tn antigen. CMP-N-acetylneuraminate + Tn antigen <=> CMP + Sialyl-Tn antigen (R05911, EC 2.4.3.3). Catalysed by alpha-N-acetylgalactosaminide alpha-2,6-sialyltransferase (sialyltransferase 7A): ST6GALNAC1 (100667338).
- Thomsen-Friedenreich antigen => Sialyl T antigen. CMP-N-acetylneuraminate + Thomsen-Friedenreich antigen <=> CMP + Sialyl T antigen (R05913, EC 2.4.3.4). Catalysed by beta-galactoside alpha-2,3-sialyltransferase (sialyltransferase 4A): ST3GAL1 (100667581); beta-galactoside alpha-2,3-sialyltransferase (sialyltransferase 4B): ST3GAL2 (100669779).
- Sialyl T antigen => (Gal)1 (GalNAc)1 (Neu5Ac)2 (Ser/Thr)1. CMP-N-acetylneuraminate + Sialyl T antigen <=> CMP + G00027 (R05914, EC 2.4.3.3, 2.4.3.7). Catalysed by N-acetylgalactosaminide alpha-2,6-sialyltransferase (sialyltransferase 7C): ST6GALNAC3 (100672433); N-acetylgalactosaminide alpha-2,6-sialyltransferase (sialyltransferase 7D): ST6GALNAC4 (104845634); alpha-N-acetylgalactosaminide alpha-2,6-sialyltransferase (sialyltransferase 7A): ST6GALNAC1; alpha-N-acetylgalactosaminide alpha-2,6-sialyltransferase (sialyltransferase 7B): ST6GALNAC2 (100673802).
- Thomsen-Friedenreich antigen => (Gal)1 (GalNAc)1 (Neu5Ac)1 (Ser/Thr)1. CMP-N-acetylneuraminate + Thomsen-Friedenreich antigen <=> CMP + G10794 (R12704, EC 2.4.3.3). Catalysed by alpha-N-acetylgalactosaminide alpha-2,6-sialyltransferase (sialyltransferase 7A): ST6GALNAC1; alpha-N-acetylgalactosaminide alpha-2,6-sialyltransferase (sialyltransferase 7B): ST6GALNAC2.
- Thomsen-Friedenreich antigen => (Gal)1 (GalNAc)1 (GlcNAc)1 (Ser/Thr)1. UDP-N-acetyl-D-glucosamine + Thomsen-Friedenreich antigen <=> UDP + G13153 (R12705). Catalysed by beta-1,3-N-acetylglucosaminyltransferase 3: B3GNT3 (100673587).
- (GalNAc)1 (GlcNAc)1 (Ser/Thr)1 => (Gal)1 (GalNAc)1 (GlcNAc)1 (Ser/Thr)1. UDP-D-galactose + G00031 <=> UDP + G00032 (R07628, EC 2.4.1.-). Catalysed by beta-1,4-galactosyltransferase 5: B4GALT5 (100668075).

This pathway is Mucin type O-glycan biosynthesis - Loxodonta africana (African savanna elephant).
KEGG pathway lav00512
Class: Metabolism > Glycan biosynthesis and metabolism

O-glycans are a class of glycans that modify serine or threonine residues of proteins. Biosynthesis of O-glycans starts from the transfer of N-acetylgalactosamine (GalNAc) to serine or threonine. The first GalNAc may be extended with sugars including galactose, N-acetylglucosamine, fucose, or sialic acid, but not mannose, glucose, or xylose. Depending on the sugars added, there are four common O-glycan core structures, cores 1 through 4, and an additional four, cores 5 though 8. Mucins are highly O-glycosylated glycoproteins ubiquitous in mucous secretions on cell surfaces and in body fluids. Mucin O-glycans can be branched, and many sugars or groups of sugars are antigenic. Important modifications of mucin O-glycans include O-acetylation of sialic acid and O-sulfation of galactose and N-acetylglucosamine.

Modules complete in this genome:
- O-glycan biosynthesis, mucin type core (M00056)
